# NOL3
Organism: Homo sapiens
Modification: phosphorylation
Evidence: text mining, prediction, high-throughput screens or automatic expansion of pathway diagrams; not curated as such by hand; the effect may be indirect
Protein name: Nucleolar protein 3

Proteins and sites reported downstream:
GRIN2B: Tyr1474 [REACH; PMID 30846840]